Apoptosis - multiple species - Oncorhynchus mykiss (rainbow trout)
KEGG pathway omy04215
Organism: Oncorhynchus mykiss (rainbow trout) (Eukaryotes > Animals > Fishes > other Teleostei)
Derived from the reference map by orthology, which does not show that the pathway is active here.
Class: Cellular Processes > Cell growth and death

Apoptosis is an evolutionarily conserved process used by multicellular organisms to developmentally regulate cell number or to eliminate cells that are potentially detrimental to the organism. The major players are caspases, caspase inhibitors, members of the Bcl-2 family of pro- and anti-apoptotic proteins and adaptors of the Ced-4/APAF-1 type. Mammals, by comparison with Caenorhabditis and Drosophila, exhibit highly complex extrinsic and intrinsic pathways for apoptosis induction. However, recent analyses of whole genome sequences from cnidarians (e.g. Hydra) suggest that the caspase and Bcl-2 families were already highly complex in cnidarians and that Caenorhabditis and Drosophila lost many of the genes involved in apoptosis.

Interactions and regulation (reference wiring, genes placed by orthology)
110509528 [TNFRSF1A]/110509537 [TNFRSF1A] activates fadd/110506335 [FADD].
fadd/110506335 [FADD] activates casp8 group (casp8, 110502170 [CASP8], 110508466 [CASP8], 110520142 [CASP8], 110530629 [CASP8]).
casp8 group activates casp7/110516770 [CASP7].
bida/bcl2l11/110502579 [BCL2L11] inhibits bcl2a group (bcl2a, 110508652 [BCL2], 110530404 [BCL2], 110535287 [BCL2], 110492635 [BCL2L1], 110494565 [BCL2L1], 110527901 [BCL2L1], 110532256 [BCL2L1]).
bcl2a group inhibits 110486294 [BAX] group (110486294 [BAX], 110506337 [BAX], 110521871 [BAX], 110526223 [BAX], 110537938 [BAX], 110538228 [BAX]).
diabloa/diablob/110503902 [DIABLO] inhibits birc2 group (birc2, xiap, birc5a, birc5b, 110533228 [BIRC2_3], 110489126 [XIAP], 118939474 [BIRC5]).
birc2 group inhibits casp9/110533029 [CASP9], casp7/110516770 [CASP7] and casp3b group (casp3b, casp3a, 110497496 [CASP3], 110525880 [CASP3]).
casp9/110533029 [CASP9] activates casp7/110516770 [CASP7] and casp3b group.
110499413 [HTRA2] inhibits birc2 group.
110490109 [SEPT4] group (110490109 [SEPT4], 110490731 [SEPT4], 110503875 [SEPT4], 110507706 [SEPT4]) inhibits birc2 group.
110496560 [CYC]/110501918 [CYC]/110520139 [CYC] activates 110490568 [APAF1]/110499902 [APAF1].
110490568 [APAF1]/110499902 [APAF1] activates casp9/110533029 [CASP9].
mapk10 group (mapk10, 110488604 [JNK], 110491440 [JNK], 110499038 [JNK], 110502239 [JNK], 110510208 [JNK], 110523975 [JNK], 110525944 [JNK]) indirectly activates 110490568 [APAF1]/110499902 [APAF1].
110492502 [BIRC7_8]/110508382 [BIRC7_8] inhibits casp7/110516770 [CASP7].
ngfrb group (ngfrb, nradd, 110486699 [NGFR], 110538653 [NGFR]) activates fadd/110506335 [FADD].

Genes
110490568: apoptotic protease-activating factor [K02084]
110499902: apoptotic protease-activating factor [K02084]
110486294: apoptosis regulator BAX isoform X1 [K02159]
110506337: apoptosis regulator BAX [K02159]
110521871: apoptosis regulator BAX isoform X2 [K02159]
110526223: apoptosis regulator BAX [K02159]
110537938: apoptosis regulator BAX [K02159]
110538228: apoptosis regulator BAX isoform X1 [K02159]
bcl2a (110489720): apoptosis regulator Bcl-2 [K02161]
110508652: apoptosis regulator Bcl-2 [K02161]
110530404: apoptosis regulator Bcl-2 [K02161]
110535287: apoptosis regulator Bcl-2 [K02161]
casp3b (100653443): caspase-3b [K02187; EC 3.4.22.56]
110497496: caspase-3 [K02187; EC 3.4.22.56]
110525880: caspase-3 isoform X2 [K02187; EC 3.4.22.56]
casp3a (110534285): caspase-3a [K02187; EC 3.4.22.56]
110506335: FAS-associated death domain protein [K02373]
fadd (110526221): protein FADD [K02373]
boka (110524872): bcl-2-related ovarian killer protein homolog A [K02561]
110526196: bcl-2-related ovarian killer protein homolog A [K02561]
110486699: tumor necrosis factor receptor superfamily member 16 [K02583]
ngfrb (110491742): nerve growth factor receptor b [K02583]
nradd (110505609): tumor necrosis factor receptor superfamily member 16 isoform X1 [K02583]
110538653: tumor necrosis factor receptor superfamily member 16-like [K02583]
110509528: tumor necrosis factor receptor superfamily member 1A [K03158]
110509537: tumor necrosis factor receptor superfamily member 1A isoform X1 [K03158]
casp7 (110498822): caspase-7 isoform X1 [K04397; EC 3.4.22.60]
110516770: caspase-3-like isoform X1 [K04397; EC 3.4.22.60]
casp8 (101268911): caspase 8, apoptosis-related cysteine peptidase [K04398; EC 3.4.22.61]
110502170: caspase-8 isoform X1 [K04398; EC 3.4.22.61]
110508466: caspase-8 [K04398; EC 3.4.22.61]
110520142: caspase-8 isoform X1 [K04398; EC 3.4.22.61]
110530629: caspase-8 [K04398; EC 3.4.22.61]
casp9 (100136676): caspase-9 [K04399; EC 3.4.22.62]
110533029: caspase-9 [K04399; EC 3.4.22.62]
110488604: mitogen-activated protein kinase 9 isoform X1 [K04440; EC 2.7.11.24]
110491440: mitogen-activated protein kinase 8 isoform X4 [K04440; EC 2.7.11.24]
110499038: mitogen-activated protein kinase 8 isoform X3 [K04440; EC 2.7.11.24]
110502239: mitogen-activated protein kinase 8 isoform X2 [K04440; EC 2.7.11.24]
110510208: mitogen-activated protein kinase 9 isoform X1 [K04440; EC 2.7.11.24]
110523975: mitogen-activated protein kinase 10 isoform X1 [K04440; EC 2.7.11.24]
110525944: mitogen-activated protein kinase 8 isoform X1 [K04440; EC 2.7.11.24]
mapk10 (110536777): mitogen-activated protein kinase 10 isoform X1 [K04440; EC 2.7.11.24]
110492635: bcl-2-like protein 1 [K04570]
110494565: bcl-2-like protein 1 [K04570]
110527901: bcl-2-like protein 1 [K04570]
110532256: bcl-2-like protein 1 [K04570]
110489126: E3 ubiquitin-protein ligase XIAP isoform X1 [K04725; EC 2.3.2.27]
xiap (110504588): E3 ubiquitin-protein ligase XIAP isoform X1 [K04725; EC 2.3.2.27]
bida (110498185): BH3 interacting domain death agonist [K04726]
becn1 (100136134): beclin-1 [K08334]
110499413: serine protease HTRA2, mitochondrial [K08669; EC 3.4.21.108]
birc5a (110502934): baculoviral IAP repeat-containing protein 5a isoform X1 [K08731]
birc5b (110532707): baculoviral IAP repeat-containing protein 5.1 [K08731]
118939474: baculoviral IAP repeat-containing protein 5.1-A-like [K08731]
110496560: cytochrome c [K08738]
110501918: cytochrome c [K08738]
110520139: cytochrome c [K08738]
110503902: diablo homolog, mitochondrial [K10522]
diabloa (110507742): diablo, IAP-binding mitochondrial protein a [K10522]
diablob (110533796): diablo, IAP-binding mitochondrial protein b [K10522]
110502424: baculoviral IAP repeat-containing protein 6 isoform X1 [K10586; EC 2.3.2.23]
birc6 (110528213): baculoviral IAP repeat-containing protein 6 isoform X1 [K10586; EC 2.3.2.23]
birc2 (110514649): baculoviral IAP repeat-containing protein 2 isoform X1 [K16060]
110533228: baculoviral IAP repeat-containing protein 2 isoform X1 [K16060]
110492502: baculoviral IAP repeat-containing protein 7 isoform X1 [K16061]
110508382: baculoviral IAP repeat-containing protein 7 isoform X1 [K16061]
110502579: Bcl-2-like protein 11 [K16341]
bcl2l11 (110530180): Bcl-2-like protein 11 [K16341]
110490109: septin-5 [K16943]
110490731: septin-5-like isoform X1 [K16943]
110503875: septin-5 isoform X2 [K16943]
110507706: septin-5 isoform X1 [K16943]
